MapMan bin: RNA processing > organelle machinery > RNA modification > C-to-U RNA editing > PPR-type RNA editing factor activities > RNA editing factor (MEF10)
Species: Aquilegia oxysepala
Database: MapMan bin assignment (PLAZA 5.0)
Identifier: 16.11.3.3.4.8
Parent bin: RNA processing > organelle machinery > RNA modification > C-to-U RNA editing > PPR-type RNA editing factor activities

Genes assigned to this bin (1):
- Aqoxy2G01544
